# Styrene degradation - Streptomyces antimycoticus
KEGG pathway sant00643
Organism: Streptomyces antimycoticus (Prokaryotes > Bacteria > Actinomycetota > Streptomyces)
Projected from a reference pathway through KEGG orthologs, so not all of it need apply to this organism.
Only part of this genome's gene assignments is listed here.
Class: Metabolism > Xenobiotics biodegradation and metabolism

## Reactions
* Homogentisate => 4-Maleylacetoacetate. Homogentisate + Oxygen <=> 4-Maleylacetoacetate (R02519, EC 1.13.11.5). Catalysed by homogentisate 1,2-dioxygenase: hmgA (QR300_33535).
* 4-Fumarylacetoacetate => Fumarate + Acetoacetate. Acetoacetate + Fumarate <=> 4-Fumarylacetoacetate + H2O (R01364, EC 3.7.1.2). Catalysed by fumarylacetoacetase: fahA (QR300_19335).
* Acrylic acid => Propenoyl-CoA. Acetyl-CoA + Acrylic acid <=> Acetate + Propenoyl-CoA (R05509, EC 2.8.3.12). Catalysed by glutaconate CoA-transferase, subunit A: QR300_29010; glutaconate CoA-transferase, subunit B: QR300_29005.
* Acrylonitrile => Acrylamide. Acrylamide <=> Acrylonitrile + H2O (R05379, EC 4.2.1.84). Catalysed by nitrile hydratase subunit alpha: nthA (QR300_35820), nthA (QR300_37820); nitrile hydratase subunit beta: nthB (QR300_37815).
* Acrylamide => Acrylic acid. Acrylic acid + Ammonia <=> Acrylamide + H2O (R05551, EC 3.5.1.4). Catalysed by amidase: QR300_07620, QR300_22815, QR300_25025.
* 2-Hydroxy-6-oxoocta-2,4,7-trienoate => Acrylic acid + 2-Hydroxy-2,4-pentadienoate. 2-Hydroxy-6-oxoocta-2,4,7-trienoate + H2O <=> 2-Hydroxy-2,4-pentadienoate + Acrylic acid (R05362, EC 3.7.1.9). Catalysed by 2-hydroxymuconate-semialdehyde hydrolase: QR300_03365.
* Phenylacetonitrile => 2-Phenylacetamide. Phenylacetonitrile + H2O <=> 2-Phenylacetamide (R07854, EC 4.2.1.84). Catalysed by nitrile hydratase subunit alpha: nthA; nitrile hydratase subunit beta: nthB.
* 2-Phenylacetamide => Phenylacetic acid. 2-Phenylacetamide + H2O <=> Phenylacetic acid + Ammonia (R02540, EC 3.5.1.4). Catalysed by amidase: QR300_07620, QR300_22815, QR300_25025.
